# Protein biosynthesis > organelle machinery > plastidial ribosome biogenesis > large ribosomal subunit proteome > component bL12c

Organism: Glycine max
Source: MapMan bin assignment (MapMan store resource 533)

Genes assigned to this bin (2):
- LOC100800454 (50S ribosomal protein L12, chloroplastic)
- LOC100779891 (50S ribosomal protein L12, chloroplastic)

Identifier: 17.6.2.2.10
Parent bin: Protein biosynthesis > organelle machinery > plastidial ribosome biogenesis > large ribosomal subunit proteome
